Pyridoxine 5'-phosphate biosynthesis in Cardiobacterium hominis ATCC 15826

Class: Cofactor biosynthesis. Proteins placed by automatic annotation (unreviewed entries).

Sub-pathway: pyridoxine 5'-phosphate from D-erythrose 4-phosphate
Step 3 of 5: phosphoserine transaminase (EC 2.6.1.52). Genes: serC (HMPREF0198_1740, C8NB62)
  O-phospho-L-serine + 2-oxoglutarate = 3-phosphooxypyruvate + L-glutamate [RHEA:14329]
  4-(phosphooxy)-L-threonine + 2-oxoglutarate = (R)-3-hydroxy-2-oxo-4-phosphooxybutanoate + L-glutamate [RHEA:16573]
